MapMan bin: Protein biosynthesis > translation initiation > mRNA loading > mRNA unwinding factor (eIF4B)
Species: Helianthus annuus
Database: MapMan bin assignment (PLAZA 5.0)
Identifier: 17.4.2.2
Parent bin: Protein biosynthesis > translation initiation > mRNA loading

Genes assigned to this bin (1):
- HanXRQChr12g0371941
